Cytoskeleton organisation > microtubular network > microtubule Tubulin heterodimer formation
Quercus lobata, MapMan bin assignment (PLAZA 5.0)

Identifier: 20.1.2
Parent bin: Cytoskeleton organisation > microtubular network
Child terms with annotated genes: Cytoskeleton organisation > microtubular network > microtubule Tubulin heterodimer formation > gamma-Tubulin Ring Complex (gamma-TuRC) (10); Cytoskeleton organisation > microtubular network > microtubule Tubulin heterodimer formation > Augmin gamma-Tubulin Ring Complex recruiting complex (13); Cytoskeleton organisation > microtubular network > microtubule Tubulin heterodimer formation > CCT-interacting tubulin folding cofactor (PLP3) (1)

Cytoskeleton organisation > microtubular network > microtubule Tubulin heterodimer formation > gamma-Tubulin Ring Complex (gamma-TuRC) (10):
- GCP4 (GAMMA-TUBULIN COMPLEX PROTEIN 4)
- QL07p024348
- LOC115974237 (gamma-tubulin complex component 5-like)
- QL04p058632
- NEDD1 (Transducin/WD40 repeat-like superfamily protein)
- QL01p018674
- QL07p024412
- QL04p059427
- LOC115956042 (Spc97 / Spc98 family of spindle pole body (SBP) component)
- QL07p024331

Cytoskeleton organisation > microtubular network > microtubule Tubulin heterodimer formation > Augmin gamma-Tubulin Ring Complex recruiting complex (13):
AUG2, AUG3, AUG4, AUG6, EDE1, LOC115953420, QL04p053109, QL04p073121, QL07p006188, QL07p008431, QL07p008692, QL09p045970, QWRF8

Cytoskeleton organisation > microtubular network > microtubule Tubulin heterodimer formation > CCT-interacting tubulin folding cofactor (PLP3) (1):
LOC115994002
